# Glyoxylate and dicarboxylate metabolism - Nitrobacter sp. CN101
KEGG pathway nitr00630
Organism: Nitrobacter sp. CN101
The steps and any description are KEGG's general ones. This genome's genes are matched to them by orthology.
Only part of this genome's gene assignments is listed here.
Class: Metabolism > Carbohydrate metabolism

[Reactions]
(R)-Methylmalonyl-CoA <=> Succinyl-CoA (R00833, EC 5.4.99.2). Catalysed by methylmalonyl-CoA mutase: scpA (NvuCN101_19970).
Glycine => Ammonia. Glycine + Tetrahydrofolate + NAD+ <=> 5,10-Methylenetetrahydrofolate + Ammonia + CO2 + NADH + H+ (R01221, EC 1.4.1.27). Catalysed by dihydrolipoyl dehydrogenase: lpdA_1 (NvuCN101_05720), lpdA_2 (NvuCN101_23870); glycine cleavage system T protein (aminomethyltransferase): gcvT (NvuCN101_32390).
Acetate => Acetyl-CoA. ATP + Acetate + CoA <=> AMP + Diphosphate + Acetyl-CoA (R00235, EC 6.2.1.1). Catalysed by acetyl-CoA synthetase: acs (NvuCN101_05920).
N-Formylderivatives => Formate. 10-Formyltetrahydrofolate + H2O <=> Formate + Tetrahydrofolate (R00944, EC 3.5.1.10). Catalysed by formyltetrahydrofolate deformylase: purU (NvuCN101_15490).
